MapMan bin: Protein homeostasis > ubiquitin-proteasome system > ubiquitin-fold protein conjugation > ubiquitin conjugation (ubiquitylation) > ubiquitin-ligase E3 activities > RING-domain E3 ligase activities > RING-H2-class ligase activities > ubiquitin protein ligase (RIN)
Species: Carpinus fangiana
Database: MapMan bin assignment (PLAZA 5.0)
Identifier: 19.2.2.1.4.3.3.5
Parent bin: Protein homeostasis > ubiquitin-proteasome system > ubiquitin-fold protein conjugation > ubiquitin conjugation (ubiquitylation) > ubiquitin-ligase E3 activities > RING-domain E3 ligase activities > RING-H2-class ligase activities

Genes assigned to this bin (1):
- Cfa008172
